# Endocytosis - Asparagus officinalis (garden asparagus)
KEGG pathway aof04144
Organism: Asparagus officinalis (garden asparagus) (Eukaryotes > Plants > Monocots > Asparagus family)
Genes are placed on KEGG's reference pathway by orthology. The organism may not use every step.
Only part of this genome's gene assignments is listed here.
Class: Cellular Processes > Transport and catabolism

[Interactions and regulation (reference wiring, genes placed by orthology)]
* Key: -> activation, -| inhibition, => induced expression, =| repressed expression, --- binding, -+- dissociation, ..> indirect effect, -/- lost interaction, ... state change.
* 109824639 [CHMP5]/109830655 [CHMP5] --- 109827237 [VPS4]
* 109827237 [VPS4] --- 109840122 [VTA1]

[Genes]
* 109824929: phosphatidylinositol 4-phosphate 5-kinase 9-like [K00889; EC 2.7.1.68]
* 109831628: phosphatidylinositol 4-phosphate 5-kinase 6-like [K00889; EC 2.7.1.68]
* 109833679: LOW QUALITY PROTEIN: phosphatidylinositol 4-phosphate 5-kinase 1-like [K00889; EC 2.7.1.68]
* 109836528: phosphatidylinositol 4-phosphate 5-kinase 9-like [K00889; EC 2.7.1.68]
* 109847167: LOW QUALITY PROTEIN: phosphatidylinositol 4-phosphate 5-kinase 5-like [K00889; EC 2.7.1.68]
* 109847932: phosphatidylinositol 4-phosphate 5-kinase 1-like [K00889; EC 2.7.1.68]
* 109850382: LOW QUALITY PROTEIN: phosphatidylinositol 4-phosphate 5-kinase 6-like [K00889; EC 2.7.1.68]
* 109850651: LOW QUALITY PROTEIN: phosphatidylinositol 4-phosphate 5-kinase 1-like [K00889; EC 2.7.1.68]
* 109820414: phospholipase D alpha 1-like [K01115; EC 3.1.4.4]
* 109825061: phospholipase D delta-like isoform X1 [K01115; EC 3.1.4.4]
* 109828855: phospholipase D alpha 1 [K01115; EC 3.1.4.4]
* 109831187: LOW QUALITY PROTEIN: phospholipase D alpha 4 [K01115; EC 3.1.4.4]
* 109839209: LOW QUALITY PROTEIN: phospholipase D gamma 1-like [K01115; EC 3.1.4.4]
* 109843091: phospholipase D zeta 1-like isoform X1 [K01115; EC 3.1.4.4]
* 109843981: LOW QUALITY PROTEIN: phospholipase D alpha 1-like [K01115; EC 3.1.4.4]
* 109845257: phospholipase D alpha 1-like [K01115; EC 3.1.4.4]
* 109847474: phospholipase D delta-like [K01115; EC 3.1.4.4]
* 109848755: LOW QUALITY PROTEIN: phospholipase D zeta 1-like [K01115; EC 3.1.4.4]
* 109848830: phospholipase D delta-like [K01115; EC 3.1.4.4]
* 109841047: dynamin-2A-like [K01528; EC 3.6.5.5]
* 109846114: dynamin-2A-like [K01528; EC 3.6.5.5]
* 109819972: heat shock cognate 70 kDa protein 2-like [K03283]
* 109820716: heat shock cognate 70 kDa protein 2-like [K03283]
* 109823850: LOW QUALITY PROTEIN: stromal 70 kDa heat shock-related protein, chloroplastic-like [K03283]
* 109826374: stromal 70 kDa heat shock-related protein, chloroplastic-like [K03283]
* 109829883: probable mediator of RNA polymerase II transcription subunit 37e [K03283]
* 109836661: stromal 70 kDa heat shock-related protein, chloroplastic-like [K03283]
* 109842659: heat shock cognate 70 kDa protein 2 [K03283]
* 109843137: heat shock cognate 70 kDa protein 2-like [K03283]
* 109844019: heat shock 70 kDa protein-like [K03283]
* 109848789: heat shock cognate 70 kDa protein 2-like [K03283]
* 109848798: heat shock cognate 70 kDa protein 2-like [K03283]
* 109842662: clathrin heavy chain 1 [K04646]
* 109839469: actin related protein 2/3 complex, subunit 5 [K05754]
* 109837221: actin related protein 2/3 complex, subunit 4 [K05755]
* 109827471: actin related protein 2/3 complex, subunit 3 [K05756]
* 109848341: actin related protein 2/3 complex, subunit 1A/1B [K05757]
* 109836395: actin-related protein 2/3 complex subunit 2B isoform X1 [K05758]
* 109822713: ras-related protein RHN1-like [K07888]
* 109819648: ras-related protein RABF2b-like isoform X1 [K07889]
* 109825720: ras-related protein Rab5 [K07889]
* 109836684: ras-related protein RHN1-like [K07889]
* 109822270: ras-related protein Rab7-like isoform X1 [K07897; EC 3.6.5.2]
* 109827908: ras-related protein Rab7-like [K07897; EC 3.6.5.2]
* 109828020: ras-related protein Rab7-like isoform X1 [K07897; EC 3.6.5.2]
* 109850158: ras-related protein Rab7 [K07897; EC 3.6.5.2]
* 109819758: ras-related protein RABE1c [K07901]
* 109829908: ras-related protein RABE1c-like [K07901]
* 109848668: ras-related protein RABE1c-like [K07901]
* 109824307: ras-related protein RABA2a [K07904]
* 109847064: ras-related protein RABA1f-like [K07904]
* 109819731: ADP-ribosylation factor 2-like [K07937]
* 109826156: ADP-ribosylation factor 1-like 2 [K07937]
* 109827178: ADP-ribosylation factor 1-like 2 [K07937]
* 109840629: ADP-ribosylation factor 1-like [K07937]
* 109843846: ADP-ribosylation factor 1 [K07937]
* 109842677: F-actin-capping protein subunit alpha [K10364]
* 109849417: F-actin-capping protein subunit beta [K10365]
* 109824998: AP-2 complex subunit alpha [K11824]
* 109820468: AP-2 complex subunit mu-1 [K11826]
* 109825308: AP-2 complex subunit sigma [K11827]
* 109837152: AP-2 complex subunit sigma-like [K11827]
* 109828763: AMSH-like ubiquitin thioesterase 2 isoform X1 [K11866; EC 3.4.19.12]
* 109829147: AMSH-like ubiquitin thioesterase 1 isoform X1 [K11866; EC 3.4.19.12]
* 109831872: AMSH-like ubiquitin thioesterase 3 [K11866; EC 3.4.19.12]
* 109842121: ESCRT-I complex subunit TSG101 [K12183]
* 109845501: ESCRT-II complex subunit VPS22 [K12188]
* 109840662: ESCRT-II complex subunit VPS25 [K12189]
* 109819497: ESCRT-II complex subunit VPS36 [K12190]
* 109843359: vacuolar protein sorting-associated protein 2 homolog 1 [K12191]
* 109850096: syntaxin-52-like [K12191]
* 109850992: charged multivesicular body protein 2B [K12192]
* 109826221: LOW QUALITY PROTEIN: vacuolar protein sorting-associated protein 24 homolog 1-like [K12193]
* 109842604: charged multivesicular body protein 6 [K12195]
* 109827237: protein SUPPRESSOR OF K(+) TRANSPORT GROWTH DEFECT 1 [K12196]
* 109824639: charged multivesicular body protein 5-like [K12198]
* 109830655: charged multivesicular body protein 5-like isoform X1 [K12198]
* 109840122: vacuolar protein sorting-associated protein VTA1 [K12199]
* 109826365: programmed cell death 6-interacting protein [K12200]
* 109837883: LOW QUALITY PROTEIN: clathrin interactor EPSIN 1-like [K12471]
* 109851008: epidermal growth factor receptor substrate 15-like [K12472]
* 109844702: vacuolar protein sorting-associated protein 45 [K12479]
* 109841095: EH domain-containing protein 1-like [K12483]
* 109845938: EH domain-containing protein 1-like [K12483]
* 109825941: ADP-ribosylation factor GTPase-activating protein AGD3-like isoform X1 [K12489]
* 109838215: ADP-ribosylation factor GTPase-activating protein AGD4-like [K12489]
* 109850303: charged multivesicular body protein 7 [K15053]
* 109830626: actin-related protein 2 [K17260]
* 109850386: LOW QUALITY PROTEIN: ARF guanine-nucleotide exchange factor GNOM-like [K18443]
* 109833330: vacuolar protein sorting-associated protein 35 [K18468]
* 109830472: actin-related protein 3 [K18584]
* 109825462: spartin [K19366]
* 109837477: maspardin [K19367]
